Path2Models BMID000000141450: Carbon fixation pathways in prokaryotes
Organism: Alteromonas sp. (strain SN2)
29 reactions and 68 genes.
The model assigns no subsystems; reactions are grouped by the KEGG pathway of their KEGG reaction, so a group may be only a fragment of its pathway. Arrows are two-way because the pipeline did not curate directions.

- ADP + phosphate + succinyl-CoA(5-) <=> CoA + succinate(2-) + ATP in the intracellular. Succinate:CoA ligase (ADP-forming) (EC 6.2.1.4, 6.2.1.5), encoded by sucC or sucD.
- H(+) + succinate(2-) + FAD <=> H(+) + FADH2 + fumarate(2-) in the intracellular. Succinate:(acceptor) oxidoreductase (EC 1.3.5.1, 1.3.99.1), encoded by sdhC or sdhD or sdhA or AMBT_RS07355.
- H2O + fumarate(2-) <=> (S)-malate in the intracellular. (S)-malate hydro-lyase (fumarate-forming) (EC 4.2.1.2), encoded by AMBT_RS01550 or AMBT_RS07725 or MetaCyc_GHV1_318_MONOMER or MetaCyc_GHV1_1586_MONOMER.
- H(+) + NADH(2-) + oxaloacetate <=> NAD(+) + (S)-malate in the intracellular. (S)-malate:NAD+ oxidoreductase (EC 1.1.1.299, 1.1.1.37, 1.1.1.38), encoded by mdh or MetaCyc_GHV1_91_MONOMER.
- succinyl-CoA(5-) + (S)-malate <=> (S)-malyl-CoA + succinate(2-) in the intracellular. succinyl-CoA:malate CoA-transferase (EC 2.8.3.-), encoded by sucC or sucD.
- H(+) + NADH(2-) + acetoacetyl-CoA(4-) <=> (S)-3-hydroxybutanoyl-CoA(4-) + NAD(+) in the intracellular. (S)-3-Hydroxybutanoyl-CoA:NAD+ oxidoreductase (EC 1.1.1.157, 1.1.1.211, 1.1.1.35), encoded by AMBT_RS06390 or fadJ or fadB.
- H2O + crotonoyl-CoA(4-) <=> (S)-3-hydroxybutanoyl-CoA(4-) in the intracellular. (S)-3-Hydroxybutanoyl-CoA hydro-lyase (EC 4.2.1.-, 4.2.1.116, 4.2.1.17, 4.2.1.55), encoded by AMBT_RS03315 or AMBT_RS04845 or fadJ or fadB or MetaCyc_GHV1_680_MONOMER or MetaCyc_GHV1_989_MONOMER or MetaCyc_GHV1_1144_MONOMER or MetaCyc_GHV1_1547_MONOMER or MetaCyc_GHV1_1808_MONOMER or MetaCyc_GHV1_2061_MONOMER.
- H(+) + NADH(2-) + (6R)-5,10-methylenetetrahydrofolate <=> 5-methyltetrahydrofolate(2-) + NAD(+) in the intracellular. 5-methyltetrahydrofolate:NAD+ oxidoreductase (EC 1.5.1.20), encoded by metF or MetaCyc_GHV1_3882_MONOMER.
- H2O + cis-aconitate(3-) <=> isocitrate(3-) in the intracellular. isocitrate hydro-lyase (cis-aconitate-forming) (EC 4.2.1.3), encoded by acnD or acnB or AMBT_RS14615 or acnA.
- CO(2) + 2-oxoglutarate + NADPH <=> NADP(+) + isocitrate(3-) in the intracellular. Isocitrate:NADP+ oxidoreductase (decarboxylating) (EC 1.1.1.42), encoded by AMBT_RS09455 or AMBT_RS13610.
- H(+) + malonyl-CoA(5-) + NADPH <=> CoA + 3-oxopropanoate + NADP(+) in the intracellular. 3-oxopropanoate:NADP+ oxidoreductase (CoA-malonylating) (EC 1.2.1.-, 1.2.1.18, 1.2.1.75), encoded by AMBT_RS18005 or AMBT_RS18175.
- H(+) + 3-oxopropanoate + NADPH <=> NADP(+) + 3-hydroxypropanoate in the intracellular. 3-hydroxypropionate:NADP+ oxidoreductase (EC 1.1.1.-, 1.1.1.298), no gene assigned.
- diphosphate(3-) + 3-hydroxypropanoyl-CoA(4-) + AMP <=> CoA + ATP + 3-hydroxypropanoate in the intracellular. 3-hydroxypropionate:CoA ligase (AMP-forming) (EC 6.2.1.36), encoded by MetaCyc_GHV1_2304_MONOMER.
- (6R)-5,10-methylenetetrahydrofolate + NADP(+) <=> (6R)-5,10-methenyltetrahydrofolate + NADPH in the intracellular. 5,10-methylenetetrahydrofolate:NADP+ oxidoreductase (EC 1.5.1.5), encoded by folD or MetaCyc_GHV1_815_MONOMER.
- H2O + (6R)-5,10-methenyltetrahydrofolate <=> H(+) + 10-formyltetrahydrofolate(2-) in the intracellular. 5,10-Methenyltetrahydrofolate 5-hydrolase (decyclizing) (EC 3.5.4.9, 6.3.4.3), encoded by folD or MetaCyc_GHV1_815_MONOMER.
- ATP + formate + (6S)-5,6,7,8-tetrahydrofolate <=> 10-formyltetrahydrofolate(2-) + ADP + phosphate in the intracellular. Formate:tetrahydrofolate ligase (ADP-forming) (EC 3.5.4.9, 6.3.4.3), encoded by purN or purH or MetaCyc_GHV1_815_MONOMER.
- H2O + cis-aconitate(3-) <=> citrate in the intracellular. citrate hydro-lyase (cis-aconitate-forming) (EC 4.2.1.3, 4.2.1.4), encoded by acnD or acnB or AMBT_RS14615 or acnA or MetaCyc_GHV1_3326_MONOMER or MetaCyc_GHV1_353_MONOMER or MetaCyc_GHV1_2982_MONOMER or MetaCyc_GHV1_2984_MONOMER.
- CoA + citrate + ATP <=> acetyl-CoA(4-) + oxaloacetate + ADP + phosphate in the intracellular. acetyl-CoA:oxaloacetate C-acetyltransferase [(pro-S)-carboxymethyl-forming, ADP-phosphorylating] (EC 2.3.3.8, 4.1.3.6), encoded by AMBT_RS07335.
- diphosphate(3-) + AMP + acetyl-CoA(4-) <=> CoA + acetate + ATP in the intracellular. Acetate:CoA ligase (AMP-forming) (EC 6.2.1.1), encoded by acs or MetaCyc_GHV1_66_MONOMER.
- acetyl phosphate(2-) + ADP <=> acetate + ATP in the intracellular. ATP:acetate phosphotransferase (EC 2.7.2.1, 2.7.2.15), encoded by AMBT_RS11180 or MetaCyc_GHV1_2292_MONOMER.
- CoA + acetoacetyl-CoA(4-) <=> 2 acetyl-CoA(4-) in the intracellular. Acetyl-CoA:acetyl-CoA C-acetyltransferase (EC 2.3.1.16, 2.3.1.9), encoded by AMBT_RS06395 or AMBT_RS10045.
- CoA + acetyl phosphate(2-) <=> acetyl-CoA(4-) + phosphate in the intracellular. acetyl-CoA:phosphate acetyltransferase (EC 2.3.1.8), encoded by pta or MetaCyc_GHV1_2291_MONOMER.
- H(+) + malonyl-CoA(5-) + ADP + phosphate <=> acetyl-CoA(4-) + ATP + bicarbonate in the intracellular. Acetyl-CoA:carbon-dioxide ligase (ADP-forming) (EC 6.4.1.2), encoded by accD or accA or accB or accC.
- pyruvate + ATP + bicarbonate <=> H(+) + oxaloacetate + ADP + phosphate in the intracellular. Pyruvate:carbon-dioxide ligase (ADP-forming) (EC 6.4.1.1), encoded by AMBT_RS12845 or oadA or AMBT_RS12855.
- H(+) + oxaloacetate + phosphate <=> CO(2) + H2O + phosphoenolpyruvate in the intracellular. phosphate:oxaloacetate carboxy-lyase (adding phosphate;phosphoenolpyruvate-forming) (EC 4.1.1.31), encoded by ppc or AMBT_RS20910.
- H(+) + CO(2) + reduced ferredoxin + acetyl-CoA(4-) <=> CoA + oxidized ferredoxin + pyruvate in the intracellular. pyruvate:ferredoxin 2-oxidoreductase (CoA-acetylating) (EC 1.2.7.-, 1.2.7.1), encoded by aceE or aceF or lpdA.
- 2 H(+) + CO(2) + 2 reduced ferredoxin + succinyl-CoA(5-) <=> CoA + 2 oxidized ferredoxin + 2-oxoglutarate in the intracellular. 2-oxoglutarate:ferredoxin oxidoreductase (decarboxylating) (EC 1.2.7.3), encoded by lpdA or sucA or odhB.
- H2O + pyruvate + ATP <=> 2 H(+) + AMP + phosphoenolpyruvate + phosphate in the intracellular. ATP:pyruvate,water phosphotransferase (EC 2.7.9.2), encoded by ppsA or pyk or MetaCyc_GHV1_1974_MONOMER.
- H2O + acryloyl-CoA(4-) <=> 3-hydroxypropanoyl-CoA(4-) in the intracellular. 3-Hydroxypropionyl-CoA hydro-lyase (EC 4.2.1.116, 4.2.1.17), encoded by AMBT_RS03315 or AMBT_RS04845 or fadJ or fadB or MetaCyc_GHV1_2304_MONOMER.

Genes: acs, MetaCyc_GHV1_66_MONOMER, sucC, sucD, AMBT_RS01550, AMBT_RS07725, MetaCyc_GHV1_318_MONOMER, MetaCyc_GHV1_1586_MONOMER, acnD, acnB, AMBT_RS14615, acnA, MetaCyc_GHV1_3326_MONOMER, MetaCyc_GHV1_353_MONOMER, MetaCyc_GHV1_2982_MONOMER, MetaCyc_GHV1_2984_MONOMER, mdh, MetaCyc_GHV1_91_MONOMER, AMBT_RS06390, fadJ, fadB, AMBT_RS03315, AMBT_RS04845, MetaCyc_GHV1_680_MONOMER, MetaCyc_GHV1_989_MONOMER, MetaCyc_GHV1_1144_MONOMER, MetaCyc_GHV1_1547_MONOMER, MetaCyc_GHV1_1808_MONOMER, MetaCyc_GHV1_2061_MONOMER, AMBT_RS06395, AMBT_RS10045, MetaCyc_GHV1_2304_MONOMER, pta, MetaCyc_GHV1_2291_MONOMER, AMBT_RS11180, MetaCyc_GHV1_2292_MONOMER, AMBT_RS09455, AMBT_RS13610, ppc, AMBT_RS20910, ppsA, pyk, MetaCyc_GHV1_1974_MONOMER, accD, accA, accB, accC, AMBT_RS18005, AMBT_RS18175, sdhC, sdhD, sdhA, AMBT_RS07355, metF, MetaCyc_GHV1_3882_MONOMER, folD, MetaCyc_GHV1_815_MONOMER, purN, purH, aceE, aceF, lpdA, AMBT_RS07335, AMBT_RS12845, oadA, AMBT_RS12855, sucA, odhB